Other glycan degradation - Bergeyella porcorum
KEGG pathway bpor00511
Organism: Bergeyella porcorum (Prokaryotes > Bacteria > Bacteroidota > Bergeyella)
Derived from the reference map by orthology, which does not show that the pathway is active here.
Class: Metabolism > Glycan biosynthesis and metabolism

## Genes
neu1 (BPO_2299): sialidase [K01186; EC 3.2.1.18]
